A KEGG organism pathway
Organism: Mycolicibacterium gadium (Prokaryotes > Bacteria > Actinomycetota > Mycolicibacterium)
Projected from a reference pathway through KEGG orthologs, so not all of it need apply to this organism.

## Reactions
L-Aspartate => 4-Phospho-L-aspartate. ATP + L-Aspartate <=> ADP + 4-Phospho-L-aspartate (R00480, EC 2.7.2.4). Catalysed by aspartate kinase: ask (MGAD_39200).
Sulfate => Adenylyl sulfate. ATP + Sulfate <=> Diphosphate + Adenylyl sulfate (R00529, EC 2.7.7.4). Catalysed by bifunctional enzyme CysN/CysC: cysNC (MGAD_54980); sulfate adenylyltransferase subunit 2: cysD (MGAD_54970).
Pyruvate + L-Aspartate 4-semialdehyde => (2S,4S)-4-Hydroxy-2,3,4,5-tetrahydrodipicolinate. L-Aspartate 4-semialdehyde + Pyruvate <=> (2S,4S)-4-Hydroxy-2,3,4,5-tetrahydrodipicolinate + H2O (R10147, EC 4.3.3.7). Catalysed by 4-hydroxy-tetrahydrodipicolinate synthase: dapA (MGAD_15680), MGAD_19760, MGAD_31640.
(2S,4S)-4-Hydroxy-2,3,4,5-tetrahydrodipicolinate => 2,3,4,5-Tetrahydrodipicolinate. 2,3,4,5-Tetrahydrodipicolinate + NAD+ + H2O <=> (2S,4S)-4-Hydroxy-2,3,4,5-tetrahydrodipicolinate + NADH + H+ (R04198, EC 1.17.1.8). Catalysed by 4-hydroxy-tetrahydrodipicolinate reductase: dapB_3 (MGAD_15860), dapB_4 (MGAD_20050).
(2S,4S)-4-Hydroxy-2,3,4,5-tetrahydrodipicolinate => 2,3,4,5-Tetrahydrodipicolinate. 2,3,4,5-Tetrahydrodipicolinate + NADP+ + H2O <=> (2S,4S)-4-Hydroxy-2,3,4,5-tetrahydrodipicolinate + NADPH + H+ (R04199, EC 1.17.1.8). Catalysed by 4-hydroxy-tetrahydrodipicolinate reductase: dapB_3, dapB_4.

## Other genes on the map
asd (MGAD_39190): aspartate-semialdehyde dehydrogenase [K00133; EC 1.2.1.11]

The pathway described above: Monobactam biosynthesis - Mycolicibacterium gadium
KEGG pathway mgad00261
Class: Metabolism > Biosynthesis of other secondary metabolites

Monobactams are beta-lactam antibiotics containing a monocyclic beta-lactam nucleus, which is structurally different from penicillin and cephalosporin core structures with another fused ring. This diagram shows biosynthesis of nocardicin A, a naturally occurring monobactam, via the pentapeptide formed by condensation of L-4-hydroxyphenylglycine (L-pHPG), L-arginine and L-serine. Other naturally occurring monobactams are also shown but the biosynthetic pathway is not yet fully characterized. Sulfazecin and other 3-aminomonobactamic acid derivatives are derived from serine or threonine, and tabtoxinine-beta-lactam is a phytotoxin. Aztreonam, a synthetic monobactam originally isolated as SQ 26,180 from Chromobacterium violaceum, is the first clinically used monobactam.
